MapMan bin: Cell cycle organisation > DNA replication > preinitiation > MCM replicative DNA helicase complex > associated component ETG1
Species: Durio zibethinus
Database: MapMan bin assignment (PLAZA 5.0)
Identifier: 13.2.1.2.7
Parent bin: Cell cycle organisation > DNA replication > preinitiation > MCM replicative DNA helicase complex

Genes assigned to this bin (1):
- Duzib128G1614
